Menaquinone biosynthesis in Leptobrachium leishanense

Class: Quinol/quinone metabolism. Proteins placed by automatic annotation (unreviewed entries).

Member: 4-hydroxybenzoate polyprenyltransferase (EC 2.5.1.39). Genes: UBIAD1 (A0A8C5QBS6)
  menadiol + (2E,6E,10E)-geranylgeranyl diphosphate = menaquinol-4 + diphosphate [RHEA:74083]
  all-trans-decaprenyl diphosphate + 4-hydroxybenzoate = 4-hydroxy-3-(all-trans-decaprenyl)benzoate + diphosphate [RHEA:44564]
